A KEGG organism pathway
Organism: Reinekea forsetii (Prokaryotes > Bacteria > other Gammaproteobacteria > Reinekea)
The steps and any description are KEGG's general ones. This genome's genes are matched to them by orthology.

[Genes]
  REIFOR_01729: transcription-repair coupling factor [K03723; EC 5.6.2.4]
  REIFOR_02435: excinuclease ABC subunit A [K03701]
  uvrB (REIFOR_02182): excinuclease ABC subunit B [K03702]
  uvrC (REIFOR_01695): excinuclease ABC subunit C [K03703]
  REIFOR_00217: superfamily I DNA and RNA helicase [K03657; EC 5.6.2.4]
  uvrD (REIFOR_00236): ATP-dependent DNA helicase UvrD/PcrA [K03657; EC 5.6.2.4]
  REIFOR_02881: DNA polymerase I [K02335; EC 2.7.7.7]
  ligA (REIFOR_02002): NAD-dependent DNA ligase LigA [K01972; EC 6.5.1.2]
  REIFOR_02876: DinG family ATP-dependent helicase [K10844; EC 5.6.2.3]

The pathway described above: Nucleotide excision repair - Reinekea forsetii
KEGG pathway rfo03420
Class: Genetic Information Processing > Replication and repair

Nucleotide excision repair (NER) is a mechanism to recognize and repair bulky DNA damage caused by compounds, environmental carcinogens, and exposure to UV-light. In humans hereditary defects in the NER pathway are linked to at least three diseases: xeroderma pigmentosum (XP), Cockayne syndrome (CS), and trichothiodystrophy (TTD). The repair of damaged DNA involves at least 30 polypeptides within two different sub-pathways of NER known as transcription-coupled repair (TCR-NER) and global genome repair (GGR-NER). TCR refers to the expedited repair of lesions located in the actively transcribed strand of genes by RNA polymerase II (RNAP II). In GGR-NER the first step of damage recognition involves XPC-hHR23B complex together with XPE complex (in prokaryotes, uvrAB complex). The following steps of GGR-NER and TCR-NER are similar.

[Related pathways]
  RNA polymerase
